Glutathione metabolism - Streptomyces nojiriensis
KEGG pathway snf00480
Organism: Streptomyces nojiriensis (Prokaryotes > Bacteria > Actinomycetota > Streptomyces)
Derived from the reference map by orthology, which does not show that the pathway is active here.
Only part of this genome's gene assignments is listed here.
Class: Metabolism > Metabolism of other amino acids

## Reactions
- L-Glutamate => gamma-L-Glutamyl-L-cysteine. ATP + L-Glutamate + L-Cysteine <=> ADP + Orthophosphate + gamma-L-Glutamyl-L-cysteine (R00894, EC 6.3.2.2). Catalysed by glutamate---cysteine ligase: egtA (JYK04_07185); glutamate---cysteine ligase / carboxylate-amine ligase: JYK04_00434, ybdK_1 (JYK04_00465), ybdK_2 (JYK04_00592), JYK04_00835, JYK04_03123.
- 5-Oxoproline => L-Glutamate. ATP + 5-Oxoproline + 2 H2O <=> ADP + Orthophosphate + L-Glutamate (R00251, EC 3.5.2.9). Catalysed by 5-oxoprolinase (ATP-hydrolysing) subunit A: JYK04_02028.
- Glutathione => Glutathione disulfide. Hydrogen peroxide + 2 Glutathione <=> Glutathione disulfide + 2 H2O (R00274, EC 1.11.1.9). Catalysed by glutathione peroxidase: gpx2 (JYK04_06637).
- Glutathione => Cys-Gly + L-Glutamate. Glutathione + H2O <=> Cys-Gly + L-Glutamate (R00494, EC 3.4.19.13). Catalysed by gamma-glutamyltranspeptidase / glutathione hydrolase: ggt (JYK04_06707).
- Cys-Gly => Glycine + L-Cysteine. Cys-Gly + H2O <=> L-Cysteine + Glycine (R00899, EC 3.4.11.1, 3.4.11.2). Catalysed by leucyl aminopeptidase: pepA (JYK04_02862); aminopeptidase N: pepN_1 (JYK04_02655), pepN_2 (JYK04_03271), pepN_3 (JYK04_03279).
- Glutathione + L-Amino acid => (5-L-Glutamyl)-L-amino acid + Cys-Gly. Glutathione + L-Amino acid <=> Cys-Gly + (5-L-Glutamyl)-L-amino acid (R01262, EC 2.3.2.2). Catalysed by gamma-glutamyltranspeptidase / glutathione hydrolase: ggt.
- R-S-Glutathione => R-S-Cysteinylglycine + L-Glutamate. R-S-Glutathione + H2O <=> R-S-Cysteinylglycine + L-Glutamate (R03916, EC 2.3.2.2). Catalysed by gamma-glutamyltranspeptidase / glutathione hydrolase: ggt.
- R-S-Cysteinylglycine => S-Substituted L-cysteine + Glycine. R-S-Cysteinylglycine + H2O <=> S-Substituted L-cysteine + Glycine (R04951, EC 3.4.11.1, 3.4.11.2). Catalysed by leucyl aminopeptidase: pepA; aminopeptidase N: pepN_1, pepN_2, pepN_3.
- NADP+ => NADPH. Isocitrate + NADP+ <=> 2-Oxoglutarate + CO2 + NADPH + H+ (R00267, EC 1.1.1.42). Catalysed by isocitrate dehydrogenase: icd (JYK04_06925).
- NADP+ => NADPH. 6-Phospho-D-gluconate + NADP+ <=> D-Ribulose 5-phosphate + CO2 + NADPH + H+ (R01528, EC 1.1.1.44). Catalysed by 6-phosphogluconate dehydrogenase: JYK04_04396, gndA (JYK04_07137).
- NADP+ => NADPH. beta-D-Glucose 6-phosphate + NADP+ <=> D-Glucono-1,5-lactone 6-phosphate + NADPH + H+ (R02736, EC 1.1.1.363, 1.1.1.49). Catalysed by glucose-6-phosphate 1-dehydrogenase: zwf2 (JYK04_02577), zwf (JYK04_08059).
- Putrescine => Spermidine. S-Adenosylmethioninamine + Putrescine <=> 5'-Methylthioadenosine + Spermidine (R01920, EC 2.5.1.16). Catalysed by spermidine synthase: speE_4 (JYK04_04668).
- Cadaverine => Aminopropylcadaverine. S-Adenosylmethioninamine + Cadaverine <=> 5'-Methylthioadenosine + Aminopropylcadaverine (R08359, EC 2.5.1.16). Catalysed by spermidine synthase: speE_4.
